Fatty Acid Degradation in unclassified Clostridiales 4 (metagenomic species pangenome msp_0966)
Subsystem of Gut microbiome atlas model msp_0966, a genome-scale metabolic model of unclassified Clostridiales 4 (metagenomic species pangenome msp_0966). It holds 4 reactions.
The model file names no subsystems; reactions are grouped by the subsystem or pathway that their identifiers have in BiGG, VMH, KEGG or MetaCyc, so a group may be only a fragment of its pathway.

1. Butanoyl-CoA:oxygen 2-oxidoreductase, EC 1.3.3.6, 1.3.99.2, 1.3.99.3, 1.3.99.-
   Crotonyl-CoA + FADH2 => FAD + Butyryl-CoA  (cytosol)

2. Hexanoyl-CoA:(acceptor) 2,3-oxidoreductase, EC 1.3.3.6, 1.3.99.2, 1.3.99.3, 1.3.99.13, 1.3.99.-
   FADH2 + (2E)-Hexenoyl-CoA => FAD + Hexanoyl-CoA  (cytosol)

3. primary_alcohol:NAD+ oxidoreductase, EC 1.1.1.1, 1.1.1.71
   NADH + H+ + RCHO => NAD + 1-Alcohol  (cytosol)

4. Rubredoxin:NAD+ oxidoreductase, EC 1.18.1.1, 1.18.1.4
   NAD + Reduced rubredoxin <=> NADH + H+ + Oxidized rubredoxin  (cytosol)